Organism: Mus musculus (translated from human by orthology)

Regulation collected from pathway and interaction resources:
- Myc (Myc proto-oncogene protein) inhibits [this gene product] [SPIKE; PMID 17093053]
- Ar (Androgen receptor) regulates transcription of [this gene product] [HTRIdb; PMID 20610535]
- Foxp3 (Forkhead box protein P3) regulates transcription of [this gene product] [HTRIdb; PMID 20554955]
- Phosphorylation at Tyr517 by Syk [PhosphoSite, RLIMS-P; PMID 21123826]
- Binding partners, no direction known: Celsr3 [HPRD, SPIKE; PMID 12421765]

Target: Swap70
Identifier: Q6A028
Protein name: Switch-associated protein 70